MapMan bin: Multi-process regulation > UPR (Unfolded Protein Response) signalling
Species: Marchantia polymorpha
Database: MapMan bin assignment (PLAZA 5.0)
Identifier: 27.11
Parent bin: Multi-process regulation
Child terms with annotated genes: Multi-process regulation > UPR (Unfolded Protein Response) signalling > IRE1-bZIP60 pathway (6); Multi-process regulation > UPR (Unfolded Protein Response) signalling > S1P/S2P-bZIP17/28 pathway (3)

Multi-process regulation > UPR (Unfolded Protein Response) signalling > IRE1-bZIP60 pathway (6):
- Mapoly0088s0016
- Mapoly0029s0149
- Mapoly0010s0193
- Mapoly0022s0095
- Mapoly0028s0145
- Mapoly0116s0005

Multi-process regulation > UPR (Unfolded Protein Response) signalling > S1P/S2P-bZIP17/28 pathway (3):
- Mapoly0130s0030
- Mapoly0155s0018
- Mapoly0035s0113
